A KEGG organism pathway
Organism: Burkholderia mallei NCTC 10247 (Prokaryotes > Bacteria > Betaproteobacteria > Burkholderia)
Genes are placed on KEGG's reference pathway by orthology. The organism may not use every step.

## Reactions
Succinate + Quinone => Fumarate + Hydroquinone. Quinone + Succinate <=> Hydroquinone + Fumarate (R02164, EC 1.3.5.1). Catalysed by succinate dehydrogenase flavoprotein subunit: sdhA (BMA10247_A0501); succinate dehydrogenase iron-sulfur subunit: sdhB (BMA10247_A0502), sdhB-2 (BMA10247_A2285); succinate dehydrogenase cytochrome b subunit: sdhC (BMA10247_A0499); succinate dehydrogenase membrane anchor subunit: sdhD (BMA10247_A0500).
Ubiquinone + NADH + H+ => Ubiquinol + NAD+. Ubiquinone + NADH + H+ + 4 H+ <=> Ubiquinol + NAD+ + 4 H+ (R11945, EC 7.1.1.2). Catalysed by NADH-quinone oxidoreductase subunit A: nuoA (BMA10247_0413); NADH-quinone oxidoreductase subunit B: nuoB-1 (BMA10247_0414), nuoB-2 (BMA10247_A1924); NADH-quinone oxidoreductase subunit C: nuoC (BMA10247_0415); NADH-quinone oxidoreductase subunit D: nuoD (BMA10247_0416); NADH-quinone oxidoreductase subunit E: nuoE (BMA10247_0417); NADH-quinone oxidoreductase subunit F: nuoF (BMA10247_0418); NADH-quinone oxidoreductase subunit G: nuoG (BMA10247_0419); NADH-quinone oxidoreductase subunit H: nuoH (BMA10247_0420); NADH-quinone oxidoreductase subunit I: nuoI (BMA10247_0421); NADH-quinone oxidoreductase subunit J: nuoJ (BMA10247_0422); NADH-quinone oxidoreductase subunit K: nuoK (BMA10247_0423); NADH-quinone oxidoreductase subunit L: nuoL (BMA10247_0424); NADH-quinone oxidoreductase subunit M: nuoM (BMA10247_0425); NADH-quinone oxidoreductase subunit N: nuoN (BMA10247_0426).

## Other genes on the map
ndh (BMA10247_A0354): NADH dehydrogenase [K03885; EC 1.6.5.9]
petA (BMA10247_2748): ubiquinol-cytochrome c reductase, iron-sulfur subunit [K00411; EC 7.1.1.8]
petB (BMA10247_2747): ubiquinol-cytochrome c reductase, cytochrome b [K00412]
petC (BMA10247_2746): ubiquinol-cytochrome c reductase, cytochrome c1 [K00413]
BMA10247_2859: protoheme IX farnesyltransferase [K02257; EC 2.5.1.141]
cyoD-1 (BMA10247_1726): ubiquinol oxidase, subunit IV [K02300]
cyoD-2 (BMA10247_A0228): cytochrome o ubiquinol oxidase, subunit IV [K02300]
coxC (BMA10247_2854): cytochrome c oxidase, subunit III [K02276; EC 7.1.1.9]
coxA (BMA10247_2850): cytochrome c oxidase, subunit I [K02274; EC 7.1.1.9]
BMA10247_1172: cytochrome c oxidase family protein [K02275; EC 7.1.1.9]
coxB (BMA10247_2849): cytochrome c oxidase, subunit II [K02275; EC 7.1.1.9]
ctaG (BMA10247_2852): cytochrome c oxidase assembly protein CtaG [K02258]
BMA10247_2858: cytochrome c assembly family protein [K02259; EC 1.17.99.9]
cyoC (BMA10247_1725): cytochrome o ubiquinol oxidase, subunit III [K02299]
cyoC (BMA10247_A0227): cytochrome o ubiquinol oxidase, subunit III [K02299]
cyoB (BMA10247_A0226): ubiquinol oxidase, subunit I [K02298; EC 7.1.1.3]
cyoA-1 (BMA10247_1722): ubiquinol oxidase, subunit II [K02297; EC 7.1.1.3]
cyoA-2 (BMA10247_A0225): ubiquinol oxidase, subunit II [K02297; EC 7.1.1.3]
cydA (BMA10247_2868): cytochrome d ubiquinol oxidase, subunit I [K00425; EC 7.1.1.7]
BMA10247_A2100: ubiquinol oxidase family protein [K00425; EC 7.1.1.7]
cydB (BMA10247_2869): cytochrome d ubiquinol oxidase, subunit II [K00426; EC 7.1.1.7]
cydB (BMA10247_A2101): cytochrome d ubiquinol oxidase, subunit II [K00426; EC 7.1.1.7]
BMA10247_2870: cyd operon protein YbgT [K00424; EC 7.1.1.7]
BMA10247_1650: cytochrome c family protein [K08738]
BMA10247_3179: cytochrome c family protein [K08738]
atpA-1 (BMA10247_3013): ATP synthase F1, alpha subunit [K02111; EC 7.1.2.2, 7.2.2.1]
atpA-2 (BMA10247_A0154): ATP synthase F1, alpha subunit [K02111; EC 7.1.2.2, 7.2.2.1]
atpD-1 (BMA10247_3015): ATP synthase F1, beta subunit [K02112; EC 7.1.2.2, 7.2.2.1]
atpD (BMA10247_A0147): ATP synthase F1, beta subunit [K02112; EC 7.1.2.2, 7.2.2.1]
atpG (BMA10247_3014): ATP synthase F1, gamma subunit [K02115]
BMA10247_A0155: putative ATP synthase F1, gamma subunit [K02115]
atpH (BMA10247_3012): ATP synthase F1, delta subunit [K02113]
atpC-1 (BMA10247_3016): ATP synthase F1, epsilon subunit [K02114]
atpC-2 (BMA10247_A0148): ATP synthase F1, epsilon subunit [K02114]
atpB (BMA10247_3009): ATP synthase F0, A subunit [K02108]
atpB_2 (BMA10247_A0151): ATP synthase F0, A subunit [K02108]
atpF (BMA10247_3011): ATP synthase F0, B subunit [K02109]
BMA10247_A0153: ATP synthase F0, B subunit [K02109]
atpE_1 (BMA10247_3010): ATP synthase F0, C subunit [K02110]
atpE_2 (BMA10247_A0152): ATP synthase F0, C subunit [K02110]
ppa (BMA10247_1590): inorganic diphosphatase [K01507; EC 3.6.1.1]
ppk (BMA10247_0581): polyphosphate kinase [K00937; EC 2.7.4.1]
ppk2 (BMA10247_A1318): polyphosphate kinase 2 [K22468; EC 2.7.4.34]

Name of this pathway: Oxidative phosphorylation - Burkholderia mallei NCTC 10247
KEGG pathway bmn00190
Class: Metabolism > Energy metabolism

## Modules complete in this genome
Cytochrome bd ubiquinol oxidase (M00153)
NADH:quinone oxidoreductase, prokaryotes (M00144)
Succinate dehydrogenase, prokaryotes (M00149)
Cytochrome bc1 complex respiratory unit (M00151)
Cytochrome c oxidase, prokaryotes (M00155)
Cytochrome o ubiquinol oxidase (M00417)
F-type ATPase, prokaryotes and chloroplasts (M00157)
